Organism: Barnesiella viscericola DSM 18177. Proteins placed by automatic annotation (unreviewed entries).

Other members. Genes: BARVI_04055 (W0EMU5)

Pathway: purine nucleoside salvage (purine metabolism) in Barnesiella viscericola DSM 18177.
